Phosphatidylinositol phosphate biosynthesis in Cettia cetti

Class: Phospholipid metabolism. Proteins placed by automatic annotation (unreviewed entries).

Member: phosphatidylinositol-4,5-bisphosphate 3-kinase (EC 2.7.1.153); non-specific serine/threonine protein kinase (EC 2.7.11.1); phosphatidylinositol 3-kinase (EC 2.7.1.137); phosphatidylinositol-4-phosphate 3-kinase (EC 2.7.1.154). Genes: Pik3cg (CETCET_R10588, A0A7L3PY87)
  a 1,2-diacyl-sn-glycero-3-phospho-(1D-myo-inositol-4,5-bisphosphate) + ATP = a 1,2-diacyl-sn-glycero-3-phospho-(1D-myo-inositol-3,4,5-trisphosphate) + ADP + H(+) [RHEA:21292]
  L-seryl-[protein] + ATP = O-phospho-L-seryl-[protein] + ADP + H(+) [RHEA:17989]
  a 1,2-diacyl-sn-glycero-3-phospho-(1D-myo-inositol) + ATP = a 1,2-diacyl-sn-glycero-3-phospho-(1D-myo-inositol-3-phosphate) + ADP + H(+) [RHEA:12709]
  a 1,2-diacyl-sn-glycero-3-phospho-(1D-myo-inositol 4-phosphate) + ATP = a 1,2-diacyl-sn-glycero-3-phospho-(1D-myo-inositol-3,4-bisphosphate) + ADP + H(+) [RHEA:18373]
Member: phosphatidylinositol-4,5-bisphosphate 3-kinase (EC 2.7.1.153); phosphatidylinositol 3-kinase (EC 2.7.1.137). Genes: Pik3cd (CETCET_R00106, A0A7L3QPT0)
  a 1,2-diacyl-sn-glycero-3-phospho-(1D-myo-inositol-4,5-bisphosphate) + ATP = a 1,2-diacyl-sn-glycero-3-phospho-(1D-myo-inositol-3,4,5-trisphosphate) + ADP + H(+) [RHEA:21292]
  1-octadecanoyl-2-(5Z,8Z,11Z,14Z)-eicosatetraenoyl-sn-glycero-3-phospho-1D-myo-inositol 4,5-bisphosphate + ATP = 1-octadecanoyl-2-(5Z,8Z,11Z,14Z-eicosatetraenoyl)-sn-glycero-3-phospho-(1D-myo-inositol 3,4,5-triphosphate) + ADP + H(+) [RHEA:43396]
  a 1,2-diacyl-sn-glycero-3-phospho-(1D-myo-inositol) + ATP = a 1,2-diacyl-sn-glycero-3-phospho-(1D-myo-inositol-3-phosphate) + ADP + H(+) [RHEA:12709]
